One subsystem of Gut microbiome atlas model msp_0539, a genome-scale metabolic model of unclassified Roseburia (metagenomic species pangenome msp_0539): 5 reactions.
The model file names no subsystems; reactions are grouped by the subsystem or pathway that their identifiers have in BiGG, VMH, KEGG or MetaCyc, so a group may be only a fragment of its pathway.

reaction | equation | compartment | EC | gene rule | PMID
N-Formylanthranilate amidohydrolase | H2O + Formylanthranilate ⇌ Formate + H+ + Anthranilate | cytosol | 3.5.1.9 | - | -
N-Formyl-L-kynurenine amidohydrolase | H2O + N-Formylkynurenine ⇌ Formate + H+ + L-Kynurenine | cytosol | 3.5.1.9 | - | -
Aryl-formylamine amidohydrolase | H2O + 5-Hydroxy-N-formylkynurenine ⇌ Formate + H+ + 5-Hydroxykynurenine | cytosol | 3.5.1.9 | - | -
L-Kynurenine:2-oxoglutarate aminotransferase | 2-Oxoglutarate + L-Kynurenine ⇌ L-Glutamate + 4-(2-Aminophenyl)-2,4-dioxobutanoate | cytosol | 2.6.1.7 | - | -
3-Hydroxy-L-kynurenine:2-oxoglutarate aminotransferase | 2-Oxoglutarate + 3-Hydroxy-L-kynurenine ⇌ L-Glutamate + 4-(2-Amino-3-hydroxyphenyl)-2,4-dioxobutanoate | cytosol | 2.6.1.7 | - | -

Subsystem: Tryptophan metabolism